# Quorum sensing - Flagellimonas cixiensis
KEGG pathway fcx02024
Organism: Flagellimonas cixiensis (Prokaryotes > Bacteria > Bacteroidota > Flagellimonas)
Derived from the reference map by orthology, which does not show that the pathway is active here.
Only part of this genome's gene assignments is listed here.
Class: Cellular Processes > Cellular community - prokaryotes

Quorum sensing (QS) is a regulatory system that allows bacteria to share information about cell density and adjust gene expression accordingly. All QS bacteria produce and release chemical signal molecules called autoinducers (AIs) that increase in concentration as a function of cell density. The most commonly studied AIs belong to one of the following three categories: acylated homoserine lactones, also referred to as AI-1, used by Gram-negative bacteria; peptide signals, used by Gram-positive bacteria; and AI-2, used by both Gram-negative and Gram-positive bacteria. QS can be divided into at least 4 steps: production of AIs by the bacterial cell; release of AIs, either actively or passively, into the surrounding environment; recognition of AIs by specific receptors; and leading to changes in gene regulation once they exceed a threshold concentration. The processes controlled by QS include virulence, competence, conjugation, antibiotic production, motility, sporulation, and biofilm formation.

Genes:
- ABT310_00550: long-chain fatty acid--CoA ligase [K01897; EC 6.2.1.3]
- ABT310_13735: AMP-binding protein [K01897; EC 6.2.1.3]
- secA (ABT310_01465): preprotein translocase subunit SecA [K03070; EC 7.4.2.8]
- secE (ABT310_10425): preprotein translocase subunit SecE [K03073]
- secG (ABT310_04130): preprotein translocase subunit SecG [K03075]
- secY (ABT310_03045): preprotein translocase subunit SecY [K03076]
- ffh (ABT310_02920): signal recognition particle subunit SRP54 [K03106; EC 3.6.5.4]
- ftsY (ABT310_10680): fused signal recognition particle receptor [K03110]
- yajC (ABT310_01750): preprotein translocase subunit YajC [K03210]
- yidC (ABT310_11100): YidC/Oxa1 family membrane protein insertase [K03217]
- ribD (ABT310_15055): diaminohydroxyphosphoribosylaminopyrimidine deaminase / 5-amino-6-(5-phosphoribosylamino)uracil reductase [K11752; EC 3.5.4.26, 1.1.1.193]
- secDF (ABT310_02415): SecD/SecF fusion protein [K12257]
